Organism: Utricularia gibba
Source: MapMan bin assignment (PLAZA 5.0)

Genes assigned to this bin (1):
- unitig_61.g26049

MapMan bin: Cell cycle organisation > organelle division > mitochondrion and peroxisome division > dynamin-like protein (DRP3)
Identifier: 13.6.2.1
Parent bin: Cell cycle organisation > organelle division > mitochondrion and peroxisome division
